L-kynurenine degradation in Lepeophtheirus salmonis

Class: Amino-acid degradation. Proteins placed by automatic annotation (unreviewed entries).

Sub-pathway: L-alanine and anthranilate from L-kynurenine
Step 1 of 1: kynureninase (EC 3.7.1.3). Genes: KYNU (D3PK52)
  L-kynurenine + H2O = anthranilate + L-alanine + H(+) [RHEA:16813]
  3-hydroxy-L-kynurenine + H2O = 3-hydroxyanthranilate + L-alanine + H(+) [RHEA:25143]
Step 1 of 1: kynureninase (EC 3.7.1.3). Genes: LSAA_6657 (A0A7R8CNV3)
  3-hydroxy-L-kynurenine + H2O = 3-hydroxyanthranilate + L-alanine + H(+) [RHEA:25143]
  L-kynurenine + H2O = anthranilate + L-alanine + H(+) [RHEA:16813]

Not placed at a step:
Other members. Genes: LSAA_2089 (A0A7R8CG60)
